# Glycerophospholipid metabolism - Gordonia amicalis
KEGG pathway gami00564
Organism: Gordonia amicalis (Prokaryotes > Bacteria > Actinomycetota > Gordonia)
Genes are placed on KEGG's reference pathway by orthology. The organism may not use every step.
Class: Metabolism > Lipid metabolism

Phosphatidylethanolamine (PE) biosynthesis, PA => PS => PE (module M00093, complete in this genome):
(1) Phosphatidate => CDP-diacylglycerol. CTP + Phosphatidate <=> Diphosphate + CDP-diacylglycerol (R01799, EC 2.7.7.41). Catalysed by phosphatidate cytidylyltransferase: IHQ52_17330.
(2) CDP-diacylglycerol => Phosphatidylserine. CDP-diacylglycerol + L-Serine <=> CMP + Phosphatidylserine (R01800, EC 2.7.8.8). Catalysed by CDP-diacylglycerol---serine O-phosphatidyltransferase: IHQ52_05830.
(3) Phosphatidylserine => Phosphatidylethanolamine. Phosphatidylserine <=> Phosphatidylethanolamine + CO2 (R02055, EC 4.1.1.65). Catalysed by phosphatidylserine decarboxylase: IHQ52_05835.

Further reactions:
* 1,2-Diacyl-sn-glycerol => Phosphatidate. ATP + 1,2-Diacyl-sn-glycerol <=> ADP + Phosphatidate (R02240, EC 2.7.1.107). Catalysed by diacylglycerol kinase (ATP): IHQ52_04295.
* sn-Glycero-3-phosphocholine => sn-Glycerol 3-phosphate + Choline. sn-Glycero-3-phosphocholine + H2O <=> Choline + sn-Glycerol 3-phosphate (R01030, EC 3.1.4.46). Catalysed by glycerophosphoryl diester phosphodiesterase: IHQ52_03475.
* sn-Glycerol 3-phosphate <=> Glycerone phosphate. sn-Glycerol 3-phosphate + NAD+ <=> Glycerone phosphate + NADH + H+ (R00842, EC 1.1.1.94). Catalysed by glycerol-3-phosphate dehydrogenase (NAD(P)+): IHQ52_19515.
* 1-Acyl-sn-glycerol 3-phosphate => Phosphatidate. Phosphatidate + CoA <=> 1-Acyl-sn-glycerol 3-phosphate + Acyl-CoA (R02241, EC 2.3.1.51). Catalysed by 1-acyl-sn-glycerol-3-phosphate acyltransferase: IHQ52_18485.
* sn-Glycerol 3-phosphate <=> Glycerone phosphate. sn-Glycerol 3-phosphate + NADP+ <=> Glycerone phosphate + NADPH + H+ (R00844, EC 1.1.1.94). Catalysed by glycerol-3-phosphate dehydrogenase (NAD(P)+): IHQ52_19515.
* sn-Glycerol 3-phosphate <=> Glycerone phosphate. sn-Glycerol 3-phosphate + FAD <=> Glycerone phosphate + FADH2 (R00848, EC 1.1.5.3). Catalysed by glycerol-3-phosphate dehydrogenase: IHQ52_04305, glpD (IHQ52_11680).
* sn-Glycerol 3-phosphate => 1-Acyl-sn-glycerol 3-phosphate. sn-Glycerol 3-phosphate + Acyl-CoA <=> 1-Acyl-sn-glycerol 3-phosphate + CoA (R00851, EC 2.3.1.15). Catalysed by glycerol-3-phosphate O-acyltransferase: IHQ52_04870.
* Ethanolamine <=> Acetaldehyde. Ethanolamine <=> Acetaldehyde + Ammonia (R00749, EC 4.3.1.7). Catalysed by ethanolamine ammonia-lyase large subunit: IHQ52_12800; ethanolamine ammonia-lyase small subunit: eutC (IHQ52_12795).
* sn-Glycero-3-phosphoethanolamine => Ethanolamine + sn-Glycerol 3-phosphate. sn-Glycero-3-phosphoethanolamine + H2O <=> Ethanolamine + sn-Glycerol 3-phosphate (R01470, EC 3.1.4.46). Catalysed by glycerophosphoryl diester phosphodiesterase: IHQ52_03475.
* CDP-diacylglycerol => Phosphatidylglycerophosphate. CDP-diacylglycerol + sn-Glycerol 3-phosphate <=> CMP + Phosphatidylglycerophosphate (R01801, EC 2.7.8.5). Catalysed by CDP-diacylglycerol---glycerol-3-phosphate 3-phosphatidyltransferase: pgsA (IHQ52_16950).
* CDP-diacylglycerol + Phosphatidylglycerol => Cardiolipin. Phosphatidylglycerol + CDP-diacylglycerol <=> Cardiolipin + CMP (R02030, EC 2.7.8.41). Catalysed by cardiolipin synthase (CMP-forming): IHQ52_13625.

Modules complete in this genome:
* Phosphatidylethanolamine (PE) biosynthesis, PA => PS => PE (M00093)
